Organism: Brassica rapa ssp. Pekinensis
Source: ChinesecabbageCyc enzyme list, placed on PMN pathways by enzyme name (computationally predicted pathway/genome database)

Steps:
1. β-L-arabinopyranose + ATP => β-L-arabinose 1-phosphate + ADP + H+ (EC 2.7.1.46)
   enzyme: arabinose kinase, encoded by BRAA04G001650.3.5C, BRAA09G058980.3.5C, BRAA10G000210.3.5C, BRAA10G014380.3.5C, BRAA01G020800.3.5C, BRAA08G012110.3.5C, BRAA02G041310.3.5C
2. H+ + β-L-arabinose 1-phosphate + UTP => UDP-β-L-arabinopyranose + diphosphate (EC 2.7.7.37)
   no enzyme is linked to this step in the database

Genes (7): BRAA04G001650.3.5C, BRAA09G058980.3.5C, BRAA10G000210.3.5C, BRAA10G014380.3.5C, BRAA01G020800.3.5C, BRAA08G012110.3.5C, BRAA02G041310.3.5C

This is the pathway UDP-β-L-arabinose biosynthesis II (from β-L-arabinose)

Identifier: PWY-82
Synonyms: UDP-L-arabinose biosynthesis (salvage pathway)
Pathway class: UDP-sugar Biosynthesis
Evidence in the reference record: experimental
References: PMID 14426659, 10517829, 15326166

Summary (from the reference record of this pathway):
General Information: L-Arabinose, the 4-epimer of D-xylose, is a monosaccharide found primarily in plants. It is mainly present in cell wall polymers such as pectic (rhamnogalacturonan I, rhamnogalacturonan II) and hemicellulosic (xylan, xyloglucan) components, as well as in the glycosyl-moieties of proteins such as arabinogalactan proteins and extensions [PMID 10517829, 10640355]. Although little is known of the incorporation of arabinose into these polymers or the contribution of the arabinosyl-substituents to the functions of the wall polymers, it has been demonstrated that arabinose-containing polymers are derived from UDP-L-arabinose, the activated sugar used by arabinosyltransferases. The formation of UDP-L-arabinose occurs via two routes: a) a salvage pathway leading to the formation of UDP-L-arabinose from free arabinose (this pathway), and b) a de novo synthesis route involving the epimerisation of UDP-D-xylose by a UDP-D-xylose 4-epimerase (UDP-β-L-arabinose biosynthesis I (from UDP-α-D-xylose)). In plants, the primary role of the sugar salvage pathways is presumed to be in the recycling of sugars derived from the turnover of macromolecules such as polysaccharides, galactolipids and proteoglycans, which have sugar components. Key Notes on the Enzymes: Numerous bacterial, fungal, and mammalian sugar kinase genes have been isolated and have led to the identification of three evolutionarily distinct gene families: hexokinase, ribokinase and galactokinase families. In plants, few enzymes of the galactokinase have been described: both galactokinase and arabinokinase activities have been reported in cell-free preparations from seedlings of Phaseolus aureus [PMID 14426659, 165743]; additionally, the Arabidopsis thaliana ARA1 gene encoding an arabinose kinase (its activity was detected in crude extracts) has been cloned. The formation of UDP-L-arabinose at the end of the salvage pathway is achieved by a UDP-L-arabinose pyrophosphorylase. An enzyme with such activity has been purified from pea sprouts. This enzyme (USP for 'UDP-sugar pyrophosphorylase') was shown to have a broad range of monosaccharide substrates [PMID 15326166]. Important Note: In cell wall the majority of arabinose is in a furanose, not pyranose, configuration.
